Nutrient uptake > nitrogen assimilation > nitrate uptake system > nitrate-CPK-NLP signalling network > transcription factor (NLP6/7)
Arabidopsis thaliana, MapMan bin assignment (MapMan store resource 532)

Identifier: 25.1.2.4.2
Parent bin: Nutrient uptake > nitrogen assimilation > nitrate uptake system > nitrate-CPK-NLP signalling network

Genes assigned to this bin (2):
- AT1G64530 (Plant regulator RWP-RK family protein)
- NLP7 (NIN like protein 7)
